Organism: Methylobacterium soli. Proteins placed by automatic annotation (unreviewed entries).

Member: cytochrome-c oxidase (EC 7.1.1.9). Genes: ctaD (F6X53_13410, A0A6L3SZ91)
  4 Fe(II)-[cytochrome c] + O2 + 8 H(+)(in) = 4 Fe(III)-[cytochrome c] + 2 H2O + 4 H(+)(out) [RHEA:11436]

Pathway: oxidative phosphorylation (energy metabolism) in Methylobacterium soli.
